A KEGG organism pathway
Organism: Parasphaerochaeta coccoides (Prokaryotes > Bacteria > Spirochaetota > Parasphaerochaeta)
Projected from a reference pathway through KEGG orthologs, so not all of it need apply to this organism.

Reaction sequence 1 (genes listed for only part of it):
1) D-Fructose 6-phosphate => D-Glucosamine 6-phosphate. Reaction R00768. No gene is listed for this step.
2) D-Glucosamine 6-phosphate <=> alpha-D-Glucosamine 1-phosphate. alpha-D-Glucosamine 1-phosphate <=> D-Glucosamine 6-phosphate (R02060, EC 5.4.2.10). Catalysed by phosphoglucosamine mutase: Spico_1488.
3) alpha-D-Glucosamine 1-phosphate => N-Acetyl-alpha-D-glucosamine 1-phosphate. Reaction R05332. No gene is listed for this step.
4) N-Acetyl-alpha-D-glucosamine 1-phosphate => UDP-N-acetyl-alpha-D-glucosamine. Reaction R00416. No gene is listed for this step.
5) UDP-N-acetyl-alpha-D-glucosamine => UDP-N-acetyl-3-(1-carboxyvinyl)-D-glucosamine. Phosphoenolpyruvate + UDP-N-acetyl-alpha-D-glucosamine <=> UDP-N-acetyl-3-(1-carboxyvinyl)-D-glucosamine + Orthophosphate (R00660, EC 2.5.1.7). Catalysed by UDP-N-acetylglucosamine 1-carboxyvinyltransferase: Spico_0027.
6) UDP-N-acetyl-3-(1-carboxyvinyl)-D-glucosamine => UDP-N-acetylmuramate. UDP-N-acetylmuramate + NAD+ <=> UDP-N-acetyl-3-(1-carboxyvinyl)-D-glucosamine + NADH + H+ (R03191, EC 1.3.1.98). Catalysed by UDP-N-acetylmuramate dehydrogenase: Spico_0378. Alternatively: UDP-N-acetylmuramate + NADP+ <=> UDP-N-acetyl-3-(1-carboxyvinyl)-D-glucosamine + NADPH + H+ (R03192, EC 1.3.1.98). Catalysed by UDP-N-acetylmuramate dehydrogenase: Spico_0378.

Reaction sequence 2 (genes listed for only part of it):
1) alpha-D-Glucose => alpha-D-Glucose 6-phosphate. ATP + alpha-D-Glucose <=> ADP + alpha-D-Glucose 6-phosphate (R01786, EC 2.7.1.1, 2.7.1.2). Catalysed by hexokinase: Spico_1061; glucokinase: Spico_0094, Spico_1622.
2) alpha-D-Glucose 6-phosphate <=> D-Glucose 1-phosphate. D-Glucose 1-phosphate <=> alpha-D-Glucose 6-phosphate (R00959, EC 5.4.2.2). Catalysed by phosphoglucomutase: Spico_1017.
3) D-Glucose 1-phosphate <=> UDP-glucose. Reaction R00289. No gene is listed for this step.

Reaction sequence 3 (genes listed for only part of it):
1) D-Mannose => D-Mannose 6-phosphate. ATP + D-Mannose <=> ADP + D-Mannose 6-phosphate (R01326, EC 2.7.1.1). Catalysed by hexokinase: Spico_1061.
2) D-Mannose 6-phosphate <=> D-Mannose 1-phosphate (R01818, EC 5.4.2.8). Catalysed by phosphomannomutase: Spico_0956.
3) D-Mannose 1-phosphate <=> GDP-mannose. Reaction R00885. No gene is listed for this step.

Further reactions:
* D-Fructose 6-phosphate <=> D-Mannose 6-phosphate. D-Mannose 6-phosphate <=> D-Fructose 6-phosphate (R00772, EC 5.3.1.8). Catalysed by mannose-6-phosphate isomerase: Spico_0280.
* alpha-D-Galactose => alpha-D-Galactose 1-phosphate. ATP + alpha-D-Galactose <=> ADP + alpha-D-Galactose 1-phosphate (R01092, EC 2.7.1.6). Catalysed by galactokinase: Spico_0431, Spico_1232.
* UDP-glucose <=> UDP-alpha-D-galactose (R00291, EC 5.1.3.2). Catalysed by UDP-glucose 4-epimerase: Spico_0957.
* D-Glucosamine 6-phosphate => D-Fructose 6-phosphate. D-Glucosamine 6-phosphate + H2O <=> D-Fructose 6-phosphate + Ammonia (R00765, EC 3.5.99.6). Catalysed by glucosamine-6-phosphate deaminase: Spico_0284.
* N-Acetyl-D-glucosamine 6-phosphate => D-Glucosamine 6-phosphate. N-Acetyl-D-glucosamine 6-phosphate + H2O <=> D-Glucosamine 6-phosphate + Acetate (R02059, EC 3.5.1.25). Catalysed by N-acetylglucosamine-6-phosphate deacetylase: Spico_1850.
* D-Glucosamine => D-Glucosamine 6-phosphate. ATP + D-Glucosamine <=> ADP + D-Glucosamine 6-phosphate (R01961, EC 2.7.1.1). Catalysed by hexokinase: Spico_1061.
* Chitobiose => N-Acetyl-D-glucosamine. Chitobiose + H2O <=> 2 N-Acetyl-D-glucosamine (R00022, EC 3.2.1.52). Catalysed by hexosaminidase: Spico_0897.
* alpha-D-Glucose 6-phosphate <=> beta-D-Fructose 6-phosphate (R02740, EC 5.3.1.9). Catalysed by glucose-6-phosphate isomerase: Spico_1786; glucose-6-phosphate isomerase, archaeal: Spico_0010.
* alpha-D-Glucose 6-phosphate <=> D-Fructose 6-phosphate (R13199, EC 5.3.1.9). Catalysed by glucose-6-phosphate isomerase: Spico_1786; glucose-6-phosphate isomerase, archaeal: Spico_0010.
* D-Glucose 1-phosphate <=> ADP-glucose. ATP + D-Glucose 1-phosphate <=> Diphosphate + ADP-glucose (R00948, EC 2.7.7.27). Catalysed by glucose-1-phosphate adenylyltransferase: Spico_0936.
* 1,4-beta-D-Xylan => D-Xylose. D-Xylose + 1,4-beta-D-Xylan <=> 1,4-beta-D-Xylan + H2O (R01433, EC 3.2.1.37). Catalysed by xylan 1,4-beta-xylosidase: Spico_0671; xylan 1,4-beta-xylosidase: Spico_0724.
* Arabinan => L-Arabinose. Arabinan + H2O <=> Arabinan + L-Arabinose (R01762, EC 3.2.1.55). Catalysed by alpha-L-arabinofuranosidase: Spico_0340.
* D-Fructose => D-Fructose 6-phosphate. ATP + D-Fructose <=> ADP + D-Fructose 6-phosphate (R00760, EC 2.7.1.1, 2.7.1.4). Catalysed by hexokinase: Spico_1061; fructokinase: Spico_0946.

Name of this pathway: Amino sugar and nucleotide sugar metabolism - Parasphaerochaeta coccoides
KEGG pathway scc00520
Class: Metabolism > Glycan biosynthesis and metabolism
